A KEGG organism pathway
Organism: Paenibacillus kyungheensis (Prokaryotes > Bacteria > Bacilli > Paenibacillus)
Derived from the reference map by orthology, which does not show that the pathway is active here.

Interactions and regulation (reference wiring, genes placed by orthology):
* PQ456_00480 [spo0F] activates spo0A by phosphorylation.
* PQ456_01230 [nisA] is linked to PQ456_01260 [nisK] (relation type not given).
* PQ456_01260 [nisK] activates PQ456_01255 [nisR] by phosphorylation.
* PQ456_01255 [nisR] induces expression of PQ456_01230 [nisA], PQ456_01215 [lanB], PQ456_01225 [lanC], PQ456_01220 [nisT], PQ456_01260 [nisK], PQ456_01255 [nisR], PQ456_01240 [nisF], PQ456_01245 [nisE] and PQ456_01250 [nisG].

Genes:
* hfq (PQ456_13035): RNA chaperone Hfq [K03666]
* trpE (PQ456_14065): anthranilate synthase component I [K01657; EC 4.1.3.27]
* PQ456_20815: ABC transporter substrate-binding protein [K02055]
* PQ456_09270: extracellular solute-binding protein [K02055]
* PQ456_20800: ABC transporter permease [K02053]
* PQ456_09260: ABC transporter permease subunit [K02053]
* PQ456_20805: ABC transporter permease [K02054]
* PQ456_09275: ABC transporter permease [K02054]
* PQ456_20795: ABC transporter ATP-binding protein [K02052]
* PQ456_17695: branched-chain amino acid ABC transporter substrate-binding protein [K01999]
* PQ456_17690: branched-chain amino acid ABC transporter permease [K01997]
* PQ456_17685: branched-chain amino acid ABC transporter permease [K01998]
* PQ456_17680: ABC transporter ATP-binding protein [K01995]
* PQ456_17675: ABC transporter ATP-binding protein [K01996]
* PQ456_22010: pectate lyase [K01728; EC 4.2.2.2]
* PQ456_05025: hypothetical protein [K01728; EC 4.2.2.2]
* PQ456_07130: pectate lyase [K01728; EC 4.2.2.2]
* PQ456_02900: glycoside hydrolase family 5 protein [K01218; EC 3.2.1.78]
* PQ456_13275: glycosyl hydrolase [K01218; EC 3.2.1.78]
* PQ456_01775: GTP cyclohydrolase II [K01497; EC 3.5.4.25]
* ribD (PQ456_14305): bifunctional diaminohydroxyphosphoribosylaminopyrimidine deaminase/5-amino-6-(5-phosphoribosylamino)uracil reductase RibD [K11752; EC 3.5.4.26, 1.1.1.193]
* PQ456_10785: DMT family transporter [K09936]
* PQ456_10790: DMT family transporter [K09936]
* PQ456_20325: DMT family transporter [K09936]
* PQ456_20335: DMT family transporter [K09936]
* PQ456_01470: peptide ABC transporter substrate-binding protein [K15580]
* PQ456_15480: peptide ABC transporter substrate-binding protein [K15580]
* PQ456_15475: ABC transporter permease [K15581]
* PQ456_15470: ABC transporter permease [K15582]
* PQ456_09695: ABC transporter ATP-binding protein [K15583]
* PQ456_04250: ABC transporter substrate-binding protein [K02035]
* PQ456_08230: ABC transporter substrate-binding protein [K02035]
* PQ456_08325: ABC transporter substrate-binding protein [K02035]
* PQ456_09710: ABC transporter substrate-binding protein [K02035]
* PQ456_10555: ABC transporter substrate-binding protein [K02035]
* PQ456_11770: ABC transporter substrate-binding protein [K02035]
* PQ456_13060: oligopeptide ABC transporter substrate-binding protein [K02035]
* PQ456_16425: ABC transporter substrate-binding protein [K02035]
* PQ456_05580: ABC transporter substrate-binding protein [K02035]
* PQ456_04240: ABC transporter permease [K02033]
* PQ456_05585: ABC transporter permease [K02033]
* PQ456_08235: ABC transporter permease [K02033]
* PQ456_08330: ABC transporter permease [K02033]
* PQ456_09705: ABC transporter permease [K02033]
* PQ456_10560: ABC transporter permease [K02033]
* PQ456_11765: ABC transporter permease [K02033]
* PQ456_13070: ABC transporter permease [K02033]
* PQ456_16420: ABC transporter permease [K02033]
* PQ456_04245: ABC transporter permease [K02034]
* PQ456_05590: ABC transporter permease [K02034]
* PQ456_08240: ABC transporter permease [K02034]
* PQ456_08335: ABC transporter permease [K02034]
* PQ456_09700: ABC transporter permease subunit [K02034]
* PQ456_10565: ABC transporter permease [K02034]
* PQ456_11760: ABC transporter permease [K02034]
* PQ456_13065: ABC transporter permease [K02034]
* PQ456_16415: ABC transporter permease [K02034]
* PQ456_08245: ABC transporter ATP-binding protein [K02031]
* PQ456_10570: ABC transporter ATP-binding protein [K02031]
* PQ456_13080: ABC transporter ATP-binding protein [K02031]
* PQ456_15465: ABC transporter ATP-binding protein [K02031, K02032]
* PQ456_08250: ATP-binding cassette domain-containing protein [K02032]
* PQ456_10575: ATP-binding cassette domain-containing protein [K02032]
* PQ456_13075: ATP-binding cassette domain-containing protein [K02032]
* PQ456_22915: YidC/Oxa1 family membrane protein insertase [K03217]
* yidC (PQ456_12380): membrane protein insertase YidC [K03217]
* secE (PQ456_19305): preprotein translocase subunit SecE [K03073]
* secG (PQ456_00775): preprotein translocase subunit SecG [K03075]
* secY (PQ456_19130): preprotein translocase subunit SecY [K03076]
* yajC (PQ456_17025): preprotein translocase subunit YajC [K03210]
* secA (PQ456_19730): preprotein translocase subunit SecA [K03070; EC 7.4.2.8]
* ftsY (PQ456_08560): signal recognition particle-docking protein FtsY [K03110]
* ffh (PQ456_08575): signal recognition particle protein [K03106; EC 3.6.5.4]
* PQ456_19895: response regulator transcription factor [K07692]
* PQ456_00480: response regulator [K02490]
* spo0A (PQ456_14520): sporulation transcription factor Spo0A [K07699]
* PQ456_01230: gallidermin/nisin family lantibiotic [K20482]
* PQ456_01215: lantibiotic dehydratase [K20483; EC 3.13.2.4]
* PQ456_01225: lanthionine synthetase C family protein [K20484; EC 3.13.2.4]
* PQ456_01220: ABC transporter ATP-binding protein [K20485]
* PQ456_01260: HAMP domain-containing sensor histidine kinase [K20487; EC 2.7.13.3]
* PQ456_01255: response regulator transcription factor [K20488]
* PQ456_01240: lantibiotic protection ABC transporter ATP-binding protein [K20490]
* PQ456_01245: lantibiotic immunity ABC transporter MutE/EpiE family permease subunit [K20491]
* PQ456_01250: lantibiotic immunity ABC transporter MutG family permease subunit [K20492]

Compounds on the reference map, across all species:
Oxygen; Orthophosphate; Sulfate; Succinate semialdehyde; 4-Aminobutanoate; L-Noradrenaline; L-Adrenaline; L-Fucose; N-Butyryl-L-homoserine lactone; N-(3-Oxooctanoyl)homoserine lactone; N-Heptanoylhomoserine lactone; N-(3-Hydroxy-7-cis-tetradecenoyl)homoserine lactone; 2-Heptyl-3-hydroxy-quinolone; AI-2; 3',5'-Cyclic diGMP; CAI-1; N-Acyl-L-homoserine lactone; cis-11-Methyl-2-dodecenoic acid; 2-Heptyl-4(1H)-quinolone; N-(4-Coumaroyl)-L-homoserine lactone; (4S)-4-Hydroxy-5-phosphooxypentane-2,3-dione; N-(3-Hydroxybutanoyl)-L-homoserine lactone; N-Hexanoyl-L-homoserine lactone; N-(3-Oxohexanoyl)-L-homoserine lactone; N-Octanoyl-L-homoserine lactone; N-3-Hydroxyoctanoyl-L-homoserine lactone; N-3-Oxo-dodecanoyl-L-homoserine lactone; cis-2-Dodecenoic acid; AIP-1; CSP; CSP; Blp; SHP2; SHP3; cCF10; iCF10; cAD1; iAD1; ComX pheromone; PhrA pentapeptide; PhrC pentapeptide; PhrE pentapeptide; PhrF pentapeptide; PhrG pentapeptide; PhrH pentapeptide; PhrK pentapeptide; NprX peptide; PapR peptide; AIP-2; AIP-3; AIP-4; AgrD peptide; AgrD1 peptide; GBAP; R-THMF

This pathway is Quorum sensing - Paenibacillus kyungheensis.
KEGG pathway pka02024
Class: Cellular Processes > Cellular community - prokaryotes

Quorum sensing (QS) is a regulatory system that allows bacteria to share information about cell density and adjust gene expression accordingly. All QS bacteria produce and release chemical signal molecules called autoinducers (AIs) that increase in concentration as a function of cell density. The most commonly studied AIs belong to one of the following three categories: acylated homoserine lactones, also referred to as AI-1, used by Gram-negative bacteria; peptide signals, used by Gram-positive bacteria; and AI-2, used by both Gram-negative and Gram-positive bacteria. QS can be divided into at least 4 steps: production of AIs by the bacterial cell; release of AIs, either actively or passively, into the surrounding environment; recognition of AIs by specific receptors; and leading to changes in gene regulation once they exceed a threshold concentration. The processes controlled by QS include virulence, competence, conjugation, antibiotic production, motility, sporulation, and biofilm formation.

Related pathways:
* Flagellar assembly
